Carbohydrate-active enzymes of one genome, by CAZy family (locus or protein name [GenBank protein]).
Glycoside Hydrolases (GH) in 38 proteins; GlycosylTransferases (GT) in 51 proteins; Polysaccharide Lyases (PL) in 3 proteins; Carbohydrate Esterases (CE) in 11 proteins; Carbohydrate-Binding Modules (CBM) in 18 proteins

GH2
  PSR63_25670 [WDI41845.1]
GH5
  PSR63_20005 (fragment) [WDI40759.1]
  PSR63_15935 [WDI39978.1]
GH10
  PSR63_02005 [WDI42718.1]
GH13
  PSR63_22530 [WDI41247.1]
  PSR63_14545 [WDI45153.1]
GH33
  PSR63_09560 [WDI44177.1]
  PSR63_13390 [WDI44931.1]
  PSR63_02110 [WDI42738.1]
  PSR63_08045 [WDI43883.1]
GH33+CE20
  PSR63_07640 [WDI43819.1]
GH36
  PSR63_07375 [WDI43766.1]
GH43
  PSR63_25195 [WDI45218.1]
GH43+CBM66
  PSR63_23195 [WDI41379.1]
GH57
  PSR63_09125 [WDI44094.1]
GH62
  PSR63_27970 [WDI42294.1]
GH77
  PSR63_21250 (MalQ) [WDI40998.1]
GH78
  PSR63_21500 [WDI41048.1]
GH88
  PSR63_26685 [WDI42044.1]
GH97
  PSR63_26920 [WDI42090.1]
GH141
  PSR63_14700 [WDI39736.1]
GH144
  PSR63_04700 [WDI43243.1]
GH158
  PSR63_19890 [WDI40737.1]
GH159
  PSR63_25175 [WDI41756.1]
GH171
  PSR63_26120 [WDI41932.1]
GH177
  PSR63_01650 [WDI42649.1]
  PSR63_24375 [WDI41601.1]
  PSR63_21665 [WDI41078.1]
  PSR63_25970 [WDI41904.1]
GH186
  PSR63_17640 [WDI40306.1]
GH195
  PSR63_01785 [WDI42676.1]
GHnc
  PSR63_23435 [WDI41424.1]
  PSR63_19550 [WDI40672.1]
  PSR63_17865 (fragment) [WDI40347.1]
GT1
  PSR63_02420 [WDI42799.1]
  PSR63_10160 [WDI44293.1]
GT2
  PSR63_07785 [WDI43848.1]
  PSR63_17055 [WDI40190.1]
  PSR63_07890 [WDI43869.1]
  PSR63_15635 [WDI39918.1]
  PSR63_16890 [WDI40161.1]
  PSR63_07525 [WDI43796.1]
  PSR63_16010 [WDI39992.1]
  PSR63_25755 [WDI41862.1]
  PSR63_20265 [WDI40809.1]
  PSR63_05415 [WDI43383.1]
  PSR63_14815 [WDI39759.1]
  PSR63_22690 [WDI41278.1]
  PSR63_17645 (MdoH) [WDI40307.1]
  PSR63_19765 [WDI40713.1]
  PSR63_13095 [WDI44872.1]
  PSR63_13645 [WDI44982.1]
  PSR63_14615 [WDI45167.1]
GT4
  PSR63_07585 (fragment) [WDI43808.1]
  PSR63_25400 [WDI41797.1]
  PSR63_19790 [WDI40718.1]
  PSR63_16005 [WDI39991.1]
  PSR63_15730 [WDI39937.1]
  PSR63_14550 [WDI45154.1]
  PSR63_18770 (fragment) [WDI40522.1]
  PSR63_08795 [WDI44030.1]
  PSR63_02850 [WDI42882.1]
  PSR63_13835 [WDI45020.1]
  PSR63_14655 [WDI45175.1]
  PSR63_21880 [WDI41120.1]
  PSR63_26470 [WDI42001.1]
  PSR63_18420 [WDI40456.1]
  PSR63_00830 [WDI42487.1]
  PSR63_19150 [WDI40597.1]
  PSR63_13860 [WDI45025.1]
  PSR63_07895 [WDI43870.1]
GT5
  PSR63_09115 (GlgA) [WDI44092.1]
GT9
  PSR63_02150 [WDI42746.1]
  PSR63_06585 (WaaF) [WDI43610.1]
GT19
  PSR63_04790 (LpxB) [WDI43261.1]
GT25
  PSR63_20970 (fragment) [WDI40943.1]
GT26
  PSR63_08825 [WDI44036.1]
GT30
  PSR63_05255 [WDI43353.1]
GT35
  PSR63_06605 (GlgP) (fragment) [WDI43614.1]
GT81
  PSR63_14540 [WDI45152.1]
GT121
  PSR63_08820 [WDI44035.1]
GTnc
  PSR63_16515 [WDI40088.1]
  PSR63_07605 [WDI43812.1]
  PSR63_26630 [WDI42033.1]
  PSR63_25380 [WDI41793.1]
PL1
  PSR63_24360 [WDI41598.1]
PL9
  PSR63_04990 [WDI43301.1]
PL10
  PSR63_16800 [WDI40144.1]
CE6
  PSR63_26145 [WDI41937.1]
CE9
  PSR63_15755 (fragment) [WDI39942.1]
CE11
  PSR63_20695 (LpxC) [WDI40891.1]
CE12
  PSR63_15525 [WDI39896.1]
  PSR63_27405 [WDI42182.1]
  PSR63_14415 [WDI45127.1]
CE14
  PSR63_15965 (Bshb1) [WDI39984.1]
CE15
  PSR63_20360 [WDI40825.1]
CE19
  PSR63_16565 [WDI40098.1]
CE20
  PSR63_01300 [WDI42580.1]
CBM6
  PSR63_12980 [WDI44849.1]
CBM32
  PSR63_12080 [WDI44674.1]
CBM38
  PSR63_23475 [WDI41432.1]
CBM38+GH32
  PSR63_19230 [WDI40613.1]
CBM47
  PSR63_09910 [WDI44245.1]
CBM48+GH13
  PSR63_22665 (GlgB) [WDI41273.1]
  PSR63_08165 (TreZ) [WDI43907.1]
  PSR63_19995 (GlgX) [WDI40757.1]
CBM50
  PSR63_01950 [WDI42708.1]
  PSR63_23130 [WDI41366.1]
CBM51
  PSR63_04815 [WDI43266.1]
  PSR63_00125 [WDI42350.1]
  PSR63_09920 [WDI44247.1]
CBM67
  PSR63_23470 [WDI41431.1]
  PSR63_13225 [WDI44898.1]
CBMnc
  PSR63_25405 [WDI41798.1]
  PSR63_24125 [WDI45209.1]

Together, these records describe Bremerella sp. P1.